Lipid metabolism > sphingolipid biosynthesis > ceramide kinase
Lotus japonicus, MapMan bin assignment (PLAZA 5.0)

Identifier: 5.4.13
Parent bin: Lipid metabolism > sphingolipid biosynthesis

Genes assigned to this bin (1):
- Lj3g0026682
